Organism: Pisum sativum
Source: MapMan bin assignment (PLAZA 5.0)

Genes assigned to this bin (6):
Psat5g008600, Psat7g030800, Psat7g031720, Psat2g147320, Psat3g107520, Psat4g212800

MapMan bin: RNA biosynthesis > transcriptional regulation > transcription factor (ARID)
Identifier: 15.5.25
Parent bin: RNA biosynthesis > transcriptional regulation
